Organism: Pseudomonas brassicacearum. Proteins placed by automatic annotation (unreviewed entries).

Sub-pathway: 3-deoxy-D-manno-octulosonate from D-ribulose 5-phosphate
Step 2 of 3: 3-deoxy-8-phosphooctulonate synthase (EC 2.5.1.55). Genes: kdsA (BK659_25310, A0A423GW97), kdsA (BK660_13040, A0A423I3I1)
  D-arabinose 5-phosphate + phosphoenolpyruvate + H2O = 3-deoxy-alpha-D-manno-2-octulosonate-8-phosphate + phosphate [RHEA:14053]

Pathway: 3-deoxy-D-manno-octulosonate biosynthesis (carbohydrate biosynthesis) in Pseudomonas brassicacearum.
